Organism: Cucumis sativus
Source: MapMan bin assignment (MapMan store resource 536)

Chalcone isomerase (2):
csav3_5g026140, csav3_5g010920

MapMan bin: Secondary metabolism > phenolics > flavonoid biosynthesis > flavanones
Identifier: 9.2.2.3
Parent bin: Secondary metabolism > phenolics > flavonoid biosynthesis
Child terms with annotated genes: Secondary metabolism > phenolics > flavonoid biosynthesis > flavanones > chalcone isomerase (2)
